Organism: Allobosea lupini. Proteins placed by automatic annotation (unreviewed entries).

Sub-pathway: D-glyceraldehyde 3-phosphate and glycerone phosphate from D-glucose
Step 2 of 4: glucose-6-phosphate isomerase (EC 5.3.1.9). Genes: pgi (SAMN04515666_106337, A0A1H7UP08)
  alpha-D-glucose 6-phosphate = beta-D-fructose 6-phosphate [RHEA:11816]
Step 4 of 4: fructose-bisphosphate aldolase (EC 4.1.2.13). Genes: SAMN04515666_107170 (A0A1H7VNC9)
  beta-D-fructose 1,6-bisphosphate = D-glyceraldehyde 3-phosphate + dihydroxyacetone phosphate [RHEA:14729]

Sub-pathway: D-glyceraldehyde 3-phosphate from glycerone phosphate
Step 1 of 1: triose-phosphate isomerase (EC 5.3.1.1). Genes: tpiA (SAMN04515666_101203, A0A1H7FZH3)
  D-glyceraldehyde 3-phosphate = dihydroxyacetone phosphate [RHEA:18585]

Sub-pathway: pyruvate from D-glyceraldehyde 3-phosphate
Step 2 of 5: phosphoglycerate kinase (EC 2.7.2.3). Genes: pgk (SAMN04515666_107168, A0A1H7VN91)
  (2R)-3-phosphoglycerate + ATP = (2R)-3-phospho-glyceroyl phosphate + ADP [RHEA:14801]
Step 3 of 5: phosphoglycerate mutase (2,3-diphosphoglycerate-dependent) (EC 5.4.2.11); phosphoglycerate mutase (2,3-diphosphoglycerate-independent) (EC 5.4.2.12). Genes: gpmI (SAMN04515666_107210, A0A1H7VQY2)
  (2R)-2-phosphoglycerate = (2R)-3-phosphoglycerate [RHEA:15901]
Step 4 of 5: phosphopyruvate hydratase (EC 4.2.1.11). Genes: eno (SAMN04515666_101521, A0A1H7H4F0)
  (2R)-2-phosphoglycerate = phosphoenolpyruvate + H2O [RHEA:10164]
Step 5 of 5: pyruvate kinase (EC 2.7.1.40). Genes: SAMN04515666_105179 (A0A1H7SRT2)
  pyruvate + ATP = phosphoenolpyruvate + ADP + H(+) [RHEA:18157]

Pathway: glycolysis (carbohydrate degradation) in Allobosea lupini.
